Pathway: Steroid biosynthesis - Planococcus shenhongbingii
KEGG pathway pshe00100
Organism: Planococcus shenhongbingii (Prokaryotes > Bacteria > Bacilli > Planococcus)
Projected from a reference pathway through KEGG orthologs, so not all of it need apply to this organism.
Only part of this genome's gene assignments is listed here.
Class: Metabolism > Lipid metabolism

## Reactions
trans,trans-Farnesyl diphosphate => Presqualene diphosphate. 2 trans,trans-Farnesyl diphosphate <=> Diphosphate + Presqualene diphosphate (R00702, EC 2.5.1.21). Catalysed by farnesyl-diphosphate farnesyltransferase: QWY16_02605, QWY16_18200.
Presqualene diphosphate => Squalene. Presqualene diphosphate + NADPH + H+ <=> Diphosphate + Squalene + NADP+ (R02872, EC 2.5.1.21). Catalysed by farnesyl-diphosphate farnesyltransferase: QWY16_02605, QWY16_18200.
